DUMP biosynthesis in Skermanella aerolata

Class: Pyrimidine metabolism. Proteins placed by automatic annotation (unreviewed entries).

Sub-pathway: dUMP from dCTP (dUTP route)
Step 1 of 2: dCTP deaminase (EC 3.5.4.13). Genes: dcd (SAE02_15780, A0A512DMP8)
  dCTP + H2O + H(+) = dUTP + NH4(+) [RHEA:22680]
Step 2 of 2: dUTP diphosphatase (EC 3.6.1.23). Genes: dut (SAE02_26120, A0A512DPQ8)
  dUTP + H2O = dUMP + diphosphate + H(+) [RHEA:10248]
